ADP-L-glycero-beta-D-manno-heptose biosynthesis in Bradyrhizobium manausense

Class: Nucleotide-sugar biosynthesis. Proteins placed by automatic annotation (unreviewed entries).

Sub-pathway: ADP-L-glycero-beta-D-manno-heptose from D-glycero-beta-D-manno-heptose 7-phosphate
Step 1 of 4: D-glycero-beta-D-manno-heptose-7-phosphate kinase (EC 2.7.1.167); D-glycero-beta-D-manno-heptose 1-phosphate adenylyltransferase (EC 2.7.7.70). Genes: hldE (AOQ71_19080, A0A0R3DKT2), hldE (AOQ71_02305, A0A0R3E5S0)
  D-glycero-beta-D-manno-heptose 7-phosphate + ATP = D-glycero-beta-D-manno-heptose 1,7-bisphosphate + ADP + H(+) [RHEA:27473]
  D-glycero-beta-D-manno-heptose 1-phosphate + ATP + H(+) = ADP-D-glycero-beta-D-manno-heptose + diphosphate [RHEA:27465]
Step 4 of 4: ADP-glyceromanno-heptose 6-epimerase (EC 5.1.3.20). Genes: hldD (AOQ71_19085, A0A0R3DQK5), hldD (AOQ71_02300, A0A0R3E5D8)
  ADP-D-glycero-beta-D-manno-heptose = ADP-L-glycero-beta-D-manno-heptose [RHEA:17577]
